Acetyl-CoA biosynthesis in Corynebacterium cystitidis DSM 20524

Class: Metabolic intermediate biosynthesis. Proteins placed by automatic annotation (unreviewed entries).

Sub-pathway: acetyl-CoA from acetate
Step 1 of 2: acetate kinase (EC 2.7.2.1). Genes: ackA (SAMN05661109_02055, A0A1H9V3X1)
  acetate + ATP = acetyl phosphate + ADP [RHEA:11352]
